# O-Antigen nucleotide sugar biosynthesis - Dyella caseinilytica
KEGG pathway dcs00541
Organism: Dyella caseinilytica (Prokaryotes > Bacteria > other Gammaproteobacteria > Dyella)
Genes are placed on KEGG's reference pathway by orthology. The organism may not use every step.
Class: Metabolism > Glycan biosynthesis and metabolism

The O-antigen is a repetitive glycan polymer with a repeat unit of two to six sugar residues, and comprises the outermost and immunogenic domain of the lipopolysaccharide (map00540). Most of the sugar residues are derived from nucleotide sugars and the genes for their biosynthesis seem to be well conserved among Gram-negative bacterial species. They include UDP-sugars synthesized from Glc-1P via UDP-Glc or from GlcNAc-1P via UDP-GlcNAc, GDP-sugars synthesized from Fru-6P via GDP-Man, and dTDP-sugars and CDP-sugars synthesized from Glc-1P via dTDP-Glc and CDP-Glc, respectively. CMP-sugars are also synthesized from UDP-GlcNAc. The O-antigen nucleotide sugar biosynthesis genes often form gene clusters with glycosyltransferase genes and other processing genes such as for translocation and polymerization.

CMP-KDO biosynthesis, ribulose-5P => CMP-KDO (module M00063, complete in this genome):
1. D-Ribulose 5-phosphate <=> D-Arabinose 5-phosphate. D-Arabinose 5-phosphate <=> D-Ribulose 5-phosphate (R01530, EC 5.3.1.13). Catalysed by arabinose-5-phosphate isomerase: ISN74_14910.
2. D-Arabinose 5-phosphate => 3-Deoxy-D-manno-octulosonate 8-phosphate. 3-Deoxy-D-manno-octulosonate 8-phosphate + Orthophosphate <=> Phosphoenolpyruvate + D-Arabinose 5-phosphate + H2O (R03254, EC 2.5.1.55). Catalysed by 2-dehydro-3-deoxyphosphooctonate aldolase (KDO 8-P synthase): kdsA (ISN74_10880).
3. 3-Deoxy-D-manno-octulosonate 8-phosphate => 3-Deoxy-D-manno-octulosonate. 3-Deoxy-D-manno-octulosonate 8-phosphate + H2O <=> 3-Deoxy-D-manno-octulosonate + Orthophosphate (R03350, EC 3.1.3.45). Catalysed by 3-deoxy-D-manno-octulosonate 8-phosphate phosphatase (KDO 8-P phosphatase): ISN74_14915.
4. 3-Deoxy-D-manno-octulosonate => CMP-3-deoxy-D-manno-octulosonate. CTP + 3-Deoxy-D-manno-octulosonate <=> Diphosphate + CMP-3-deoxy-D-manno-octulosonate (R03351, EC 2.7.7.38). Catalysed by 3-deoxy-manno-octulosonate cytidylyltransferase (CMP-KDO synthetase): kdsB (ISN74_10690).

dTDP-L-Rha biosynthesis, Glc-1P => dTDP-L-Rha (module M00793, complete in this genome):
1. D-Glucose 1-phosphate => dTDP-glucose. dTTP + D-Glucose 1-phosphate <=> Diphosphate + dTDP-glucose (R02328, EC 2.7.7.24). Catalysed by glucose-1-phosphate thymidylyltransferase: rfbA (ISN74_16840).
2. dTDP-glucose => dTDP-4-oxo-6-deoxy-D-glucose. dTDP-glucose <=> dTDP-4-oxo-6-deoxy-D-glucose + H2O (R06513, EC 4.2.1.46). Catalysed by dTDP-glucose 4,6-dehydratase: rfbB (ISN74_16835).
3. dTDP-4-oxo-6-deoxy-D-glucose <=> dTDP-4-dehydro-beta-L-rhamnose (R06514, EC 5.1.3.13). Catalysed by dTDP-4-dehydrorhamnose 3,5-epimerase: rfbC (ISN74_16845).
4. dTDP-4-dehydro-beta-L-rhamnose => dTDP-L-rhamnose. dTDP-L-rhamnose + NADP+ <=> dTDP-4-dehydro-beta-L-rhamnose + NADPH + H+ (R02777, EC 1.1.1.133). Catalysed by dTDP-4-dehydrorhamnose reductase: rfbD (ISN74_16850).

GDP-6-deoxy-Tal biosynthesis, GDP-Man => GDP-6-deoxy-Tal (module M01019, complete in this genome):
1. GDP-mannose => GDP-4-dehydro-6-deoxy-D-mannose. GDP-mannose <=> GDP-4-dehydro-6-deoxy-D-mannose + H2O (R00888, EC 4.2.1.47). Catalysed by GDPmannose 4,6-dehydratase: gmd (ISN74_16805).
2. GDP-4-dehydro-6-deoxy-D-mannose => GDP-6-deoxy-D-talose. GDP-6-deoxy-D-talose + NAD+ <=> GDP-4-dehydro-6-deoxy-D-mannose + NADH + H+ (R03396, EC 1.1.1.135). Catalysed by GDP-6-deoxy-D-talose 4-dehydrogenase: ISN74_16800. Alternatively: GDP-6-deoxy-D-talose + NADP+ <=> GDP-4-dehydro-6-deoxy-D-mannose + NADPH + H+ (R03398, EC 1.1.1.135). Catalysed by GDP-6-deoxy-D-talose 4-dehydrogenase: ISN74_16800.

UDP-ManNAc3NAcA biosynthesis, UDP-GlcNAc => UDP-ManNAc3NAcA (module M01035, partly present):
1. UDP-N-acetyl-alpha-D-glucosamine => UDP-N-acetyl-2-amino-2-deoxy-D-glucuronate. UDP-N-acetyl-alpha-D-glucosamine + 2 NAD+ + H2O <=> UDP-N-acetyl-2-amino-2-deoxy-D-glucuronate + 2 NADH + 2 H+ (R00421, EC 1.1.1.136). Catalysed by UDP-N-acetyl-D-glucosamine/UDP-N-acetyl-D-galactosamine dehydrogenase: ISN74_15485.
2. UDP-N-acetyl-2-amino-2-deoxy-D-glucuronate => UDP-2-acetamido-2-deoxy-alpha-D-ribo-hex-3-uluronate. UDP-N-acetyl-2-amino-2-deoxy-D-glucuronate + NAD+ <=> UDP-2-acetamido-2-deoxy-alpha-D-ribo-hex-3-uluronate + NADH + H+ (R10140, EC 1.1.1.335). Catalysed by UDP-N-acetyl-2-amino-2-deoxyglucuronate dehydrogenase: ISN74_19545.
3. UDP-2-acetamido-2-deoxy-alpha-D-ribo-hex-3-uluronate => UDP-2-acetamido-3-amino-2,3-dideoxy-alpha-D-glucuronate. UDP-2-acetamido-2-deoxy-alpha-D-ribo-hex-3-uluronate + L-Glutamate <=> UDP-2-acetamido-3-amino-2,3-dideoxy-alpha-D-glucuronate + 2-Oxoglutarate (R10141, EC 2.6.1.98). Catalysed by UDP-2-acetamido-2-deoxy-ribo-hexuluronate aminotransferase: ISN74_19535.
4. UDP-2-acetamido-3-amino-2,3-dideoxy-alpha-D-glucuronate => UDP-2,3-diacetamido-2,3-dideoxy-alpha-D-glucuronate. Acetyl-CoA + UDP-2-acetamido-3-amino-2,3-dideoxy-alpha-D-glucuronate <=> CoA + UDP-2,3-diacetamido-2,3-dideoxy-alpha-D-glucuronate (R10100, EC 2.3.1.201). Catalysed by UDP-2-acetamido-3-amino-2,3-dideoxy-glucuronate N-acetyltransferase: ISN74_19540.
5. UDP-2,3-diacetamido-2,3-dideoxy-alpha-D-glucuronate => UDP-2,3-diacetamido-2,3-dideoxy-alpha-D-mannuronate. Reaction R09600. No gene is listed for this step.

Further reactions:
- UDP-glucose => UDP-glucuronate. UDP-glucose + H2O + 2 NAD+ <=> UDP-glucuronate + 2 NADH + 2 H+ (R00286, EC 1.1.1.22). Catalysed by UDPglucose 6-dehydrogenase: ISN74_07375.
- CDP-4-dehydro-6-deoxy-D-glucose => CDP-4-dehydro-3,6-dideoxy-D-glucose. CDP-4-dehydro-3,6-dideoxy-D-glucose + NAD+ + H2O <=> CDP-4-dehydro-6-deoxy-D-glucose + NADH + H+ (R03391, EC 1.17.1.1). Catalysed by CDP-4-dehydro-6-deoxyglucose reductase, E3: ISN74_01540.
- CDP-4-dehydro-6-deoxy-D-glucose => CDP-4-dehydro-3,6-dideoxy-D-glucose. CDP-4-dehydro-3,6-dideoxy-D-glucose + NADP+ + H2O <=> CDP-4-dehydro-6-deoxy-D-glucose + NADPH + H+ (R03392, EC 1.17.1.1). Catalysed by CDP-4-dehydro-6-deoxyglucose reductase, E3: ISN74_01540.
- UDP-N-acetyl-D-galactosamine => UDP-N-acetyl-D-galactosaminuronic acid. UDP-N-acetyl-D-galactosamine + 2 NAD+ + H2O <=> UDP-N-acetyl-D-galactosaminuronic acid + 2 NADH + 2 H+ (R06894, EC 1.1.1.-). Catalysed by UDP-N-acetyl-D-glucosamine/UDP-N-acetyl-D-galactosamine dehydrogenase: ISN74_15485.
- D-Mannose 1-phosphate <=> GDP-mannose. GTP + D-Mannose 1-phosphate <=> Diphosphate + GDP-mannose (R00885, EC 2.7.7.13). Catalysed by mannose-1-phosphate guanylyltransferase / mannose-6-phosphate isomerase: ISN74_16855.
- D-Glucose 1-phosphate <=> UDP-glucose. UTP + D-Glucose 1-phosphate <=> Diphosphate + UDP-glucose (R00289, EC 2.7.7.9). Catalysed by UTP--glucose-1-phosphate uridylyltransferase: galU (ISN74_08945).
- N-Acetyl-alpha-D-glucosamine 1-phosphate => UDP-N-acetyl-alpha-D-glucosamine. UTP + N-Acetyl-alpha-D-glucosamine 1-phosphate <=> Diphosphate + UDP-N-acetyl-alpha-D-glucosamine (R00416, EC 2.7.7.23). Catalysed by bifunctional UDP-N-acetylglucosamine pyrophosphorylase / glucosamine-1-phosphate N-acetyltransferase: glmU (ISN74_19065).

Compounds on the reference map, across all species:
UDP-glucose; UDP-N-acetyl-alpha-D-glucosamine; UDP-alpha-D-galactose; D-Fructose 6-phosphate; GDP-mannose; D-Glucose 1-phosphate; CMP-N-acetylneuraminate; UDP-glucuronate; UDP-N-acetyl-D-galactosamine; N-Acetylneuraminate; D-Mannose 6-phosphate; GDP-L-fucose; CDP-glucose; UDP-D-galacturonate; D-Mannose 1-phosphate; N-Acetyl-D-mannosamine; dTDP-4-dehydro-beta-L-rhamnose; dTDP-glucose; UDP-N-acetyl-D-mannosamine; CDP-4-dehydro-6-deoxy-D-glucose; GDP-4-dehydro-6-deoxy-D-mannose; CDP-abequose; UDP-L-iduronate; GDP-6-deoxy-D-talose; GDP-6-deoxy-D-mannose; dTDP-6-deoxy-beta-L-talose; dTDP-L-rhamnose; CDP-3,6-dideoxy-D-glucose; CDP-3,6-dideoxy-D-mannose; UDP-alpha-D-galactofuranose; dTDP-4-amino-4,6-dideoxy-D-glucose; CDP-4-dehydro-3,6-dideoxy-D-glucose; dTDP-4-amino-4,6-dideoxy-D-galactose; N-Acetyl-alpha-D-glucosamine 1-phosphate; UDP-N-acetyl-2-amino-2-deoxy-D-glucuronate; UDP-2-acetamido-4-dehydro-2,6-dideoxyglucose; UDP-2-acetamido-4-amino-2,4,6-trideoxy-alpha-D-glucose; dTDP-4-acetamido-4,6-dideoxy-D-glucose; UDP-N-acetyl-D-mannosaminouronate; dTDP-D-fucose; dTDP-4-oxo-6-deoxy-D-glucose; dTDP-3-oxo-6-deoxy-D-glucose; dTDP-3-amino-3,6-dideoxy-D-glucose; UDP-N-acetyl-D-galactosaminuronic acid; CDP-4-dehydro-3,6-dideoxy-D-glucose epimer; CDP-ascarylose; UDP-2,3-diacetamido-2,3-dideoxy-alpha-D-glucuronate; UDP-2,3-diacetamido-2,3-dideoxy-alpha-D-mannuronate; UDP-2-acetamido-2,6-dideoxy-beta-L-arabino-hexos-4-ulose; dTDP-3-amino-3,6-dideoxy-alpha-D-galactopyranose; dTDP-3-dehydro-6-deoxy-alpha-D-galactopyranose; UDP-4-amino-4,6-dideoxy-N-acetyl-beta-L-altrosamine; UDP-2,4-bis(acetamido)-2,4,6-trideoxy-beta-L-altropyranose; 2,4-Bis(acetamido)-2,4,6-trideoxy-beta-L-altropyranose; Pseudaminic acid; CMP-pseudaminic acid; dTDP-3-acetamido-3,6-dideoxy-alpha-D-galactopyranose; UDP-2-acetamido-3-amino-2,3-dideoxy-alpha-D-glucuronate; UDP-2-acetamido-2-deoxy-alpha-D-ribo-hex-3-uluronate; dTDP-4-acetamido-4,6-dideoxy-alpha-D-galactose; GDP-4-dehydro-3,6-dideoxy-alpha-D-mannose; GDP-beta-L-colitose; GDP-4-amino-4,6-dideoxy-alpha-D-mannose; GDP-4-acetamido-4,6-dideoxy-alpha-D-mannose; dTDP-alpha-D-fucofuranose; UDP-2-acetamido-2,6-dideoxy-beta-L-talose; UDP-2-acetamido-2,6-dideoxy-beta-L-lyxo-4-hexulose; UDP-N-acetyl-beta-L-fucosamine; UDP-2-acetamido-2-deoxy-alpha-D-galacturonamide; UDP-2,3-dideoxy-2-acetamido-3-acetamidino-alpha-D-mannuronic acid; UDP-2-acetamido-4-(D-alanylamino)-2,4,6-trideoxy-alpha-D-glucopyranose; UDP-2-acetamido-4-(D-alanylamino)-2,4,6-trideoxy-alpha-D-mannopyranose; 2-Acetamido-4-(D-alanylamino)-2,4,6-trideoxy-D-mannopyranose; 5-N-Acetyl-7-N-(D-alanyl)-legionaminic acid; CMP-5-N-acetyl-7-N-(D-alanyl)-legionaminic acid; UDP-2,4-diacetamido-2,4,6-trideoxy-beta-L-idose; UDP-2,4-diacetamido-2,4,6-trideoxy-beta-L-gulose; 2,4-Diacetamido-2,4,6-trideoxy-beta-L-gulose; 5,7-Diacetamido-3,5,7,9-tetradeoxy-L-glycero-D-galacto-non-2-ulosonic acid; CMP-5,7-diacetamido-3,5,7,9-tetradeoxy-L-glycero-D-galacto-non-2-ulosonic acid; dTDP-3-acetamido-3,6-dideoxy-alpha-D-glucose; UDP-2-acetamido-2,6-dideoxy-beta-L-mannose; UDP-2-acetamido-2,6-dideoxy-beta-L-glucose; UDP-2-acetamido-2,6-dideoxy-alpha-D-galactose; UDP-2-acetamido-2,6-dideoxy-alpha-D-glucose; UDP-2,6-dideoxy-2-acetamidino-beta-L-galactose; UDP-4-amino-4,6-dideoxy-N-acetyl-beta-L-idosamine; GDP-N-formyl-alpha-D-perosamine; UDP-2-acetamido-4-amino-2,4,6-trideoxy-D-galactose; UDP-2-acetamido-2-deoxy-L-altruronic acid

Modules complete in this genome:
- CMP-KDO biosynthesis, ribulose-5P => CMP-KDO (M00063)
- dTDP-L-Rha biosynthesis, Glc-1P => dTDP-L-Rha (M00793)
- GDP-6-deoxy-Tal biosynthesis, GDP-Man => GDP-6-deoxy-Tal (M01019)

Related pathways:
- Amino sugar and nucleotide sugar metabolism
